Organism: Mycobacterium terramassiliense. Proteins placed by automatic annotation (unreviewed entries).

Member: UDP-N-acetylmuramate dehydrogenase (EC 1.3.1.98). Genes: murB (MTAB308_2561, A0A2U3NC48)
  UDP-N-acetyl-alpha-D-muramate + NADP(+) = UDP-N-acetyl-3-O-(1-carboxyvinyl)-alpha-D-glucosamine + NADPH + H(+) [RHEA:12248]
Member: glutamate racemase (EC 5.1.1.3). Genes: murI (MTAB308_4917, A0A2U3NIT2)
  L-glutamate = D-glutamate [RHEA:12813]
Member: UDP-N-acetylmuramoyl-L-alanine--D-glutamate ligase (EC 6.3.2.9). Genes: MTAB308_5658 (A0A2U3NKT1)
  UDP-N-acetyl-alpha-D-muramoyl-L-alanine + D-glutamate + ATP = UDP-N-acetyl-alpha-D-muramoyl-L-alanyl-D-glutamate + ADP + phosphate + H(+) [RHEA:16429]
Member: UDP-N-acetylmuramate--L-alanine ligase (EC 6.3.2.8). Genes: MTAB308_5661 (A0A2U3NL26)
  UDP-N-acetyl-alpha-D-muramate + L-alanine + ATP = UDP-N-acetyl-alpha-D-muramoyl-L-alanine + ADP + phosphate + H(+) [RHEA:23372]
Member: peptidoglycan glycosyltransferase (EC 2.4.99.28). Genes: MTAB308_3282 (A0A2U3NE61), MTAB308_5659 (A0A2U3NL34)
  [GlcNAc-(1->4)-Mur2Ac(oyl-L-Ala-gamma-D-Glu-L-Lys-D-Ala-D-Ala)](n)-di-trans,octa-cis-undecaprenyl diphosphate + beta-D-GlcNAc-(1->4)-Mur2Ac(oyl-L-Ala-gamma-D-Glu-L-Lys-D-Ala-D-Ala)-di-trans,octa-cis-undecaprenyl diphosphate = [GlcNAc-(1->4)-Mur2Ac(oyl-L-Ala-gamma-D-Glu-L-Lys-D-Ala-D-Ala)](n+1)-di-trans,octa-cis-undecaprenyl diphosphate + di-trans,octa-cis-undecaprenyl diphosphate + H(+) [RHEA:23708]
Member: UDP-N-acetylmuramoyl-tripeptide--D-alanyl-D-alanine ligase (EC 6.3.2.10). Genes: MTAB308_5656 (A0A2U3NKV7)
  D-alanyl-D-alanine + UDP-N-acetyl-alpha-D-muramoyl-L-alanyl-gamma-D-glutamyl-meso-2,6-diaminopimelate + ATP = UDP-N-acetyl-alpha-D-muramoyl-L-alanyl-gamma-D-glutamyl-meso-2,6-diaminopimeloyl-D-alanyl-D-alanine + ADP + phosphate + H(+) [RHEA:28374]
Member: lipid II isoglutaminyl synthase (glutamine-hydrolyzing) (EC 6.3.5.13); glutaminase (EC 3.5.1.2). Genes: gatD (MTAB308_3553, A0A2U3NEZ7)
  beta-D-GlcNAc-(1->4)-Mur2Ac(oyl-L-Ala-gamma-D-Glu-L-Lys-D-Ala-D-Ala)-di-trans,octa-cis-undecaprenyl diphosphate + L-glutamine + ATP + H2O = beta-D-GlcNAc-(1->4)-Mur2Ac(oyl-L-Ala-D-isoglutaminyl-L-Lys-D-Ala-D-Ala)-di-trans,octa-cis-undecaprenyl diphosphate + L-glutamate + ADP + phosphate + H(+) [RHEA:57928]
  L-glutamine + H2O = L-glutamate + NH4(+) [RHEA:15889]
Other members. Genes: MTAB308_201 (A0A2U3N5D0), MTAB308_1397 (A0A2U3N8U1), MTAB308_2560 (A0A2U3NC55), MTAB308_2915 (A0A2U3ND67), MTAB308_2936 (A0A2U3NDD8), MTAB308_3068 (A0A2U3NDJ2), MTAB308_5038 (A0A2U3NJ08), MTAB308_5655 (A0A2U3NKR8)

Pathway: peptidoglycan biosynthesis (cell wall biogenesis) in Mycobacterium terramassiliense.
